Organism: Achromobacter xylosoxidans NBRC 15126 = ATCC 27061
Category: Metabolite Pathway / Metabolic
Propagated by homology from SMP0001910

Description:
Curcumin is metabolized by being reduced through a NADPH dependent curcumin reductase resulting in a dihydrocurcumin. This compound is then reduced again through a NADPH-dependent dihydrocurcumin reductase resulting in a tetrahydrocurcumin. It is not know yet how this compound enters E.coli

Genes in the diagram:
I6G72_19430

Compounds and other labels in the diagram:
Curcumin; Dihydrocurcumin; Hydrogen Ion; NADP; NADPH; Protein; Tetrahydrocurcumin

Pathway: Curcumin Degradation (SMP0465041)